CDP-diacylglycerol biosynthesis in Cladophialophora yegresii CBS 114405

Class: Phospholipid metabolism. Proteins placed by automatic annotation (unreviewed entries).

Sub-pathway: CDP-diacylglycerol from sn-glycerol 3-phosphate
Step 3 of 3: phosphatidate cytidylyltransferase (EC 2.7.7.41). Genes: A1O7_09997 (W9VR63)
  a 1,2-diacyl-sn-glycero-3-phosphate + CTP + H(+) = a CDP-1,2-diacyl-sn-glycerol + diphosphate [RHEA:16229]

Not placed at a step:
Other members. Genes: A1O7_07875 (W9VP77)
